Organism: Oryza sativa Japonica Group
Source: MapMan bin assignment (MapMan store resource 541)

Genes assigned to this bin (1):
- LOC4342961 (nuclear pore complex protein NUP54)

MapMan bin: Protein translocation > nucleus > nuclear pore complex (NPC) > central subcomplex > nucleoporin (NUP54)
Identifier: 23.5.1.6.4
Parent bin: Protein translocation > nucleus > nuclear pore complex (NPC) > central subcomplex
